Siroheme biosynthesis in Roseovarius atlanticus

Class: Porphyrin-containing compound metabolism. Proteins placed by automatic annotation (unreviewed entries).

Sub-pathway: sirohydrochlorin from precorrin-2
Step 1 of 1: precorrin-2 dehydrogenase (EC 1.3.1.76). Genes: XM53_13080 (A0A0T5NT93)
  precorrin-2 + NAD(+) = sirohydrochlorin + NADH + 2 H(+) [RHEA:15613]

Not placed at a step:
Other members. Genes: XM53_14200 (A0A0T5NSE7)
